# Protein export - Halobaculum sp. CBA1158
KEGG pathway hacb03060
Organism: Halobaculum sp. CBA1158 (Prokaryotes > Archaea > Methanobacteriota > Halobaculum)
Derived from the reference map by orthology, which does not show that the pathway is active here.
Class: Genetic Information Processing > Folding, sorting and degradation

Genes
* secY (Hbl1158_06550): preprotein translocase subunit SecY [K03076]
* Hbl1158_13885: preprotein translocase subunit SecD [K03072]
* Hbl1158_13890: protein translocase subunit SecF [K03074]
* Hbl1158_00970: signal recognition particle protein Srp54 [K03106; EC 3.6.5.4]
* ffs (Hbl1158_08580): signal recognition particle sRNA [K01983]
* ftsY (Hbl1158_01010): signal recognition particle-docking protein FtsY [K03110]
* Hbl1158_02270: protein translocase SEC61 complex subunit gamma [K07342]
* Hbl1158_03430: signal recognition particle subunit SRP19/SEC65 family protein [K03105]
* Hbl1158_01375: ArsA family ATPase [K01551; EC 7.3.2.7, 7.3.-.-]
* Hbl1158_02305: arsenical pump-driving ATPase GET3 [K01551; EC 7.3.2.7, 7.3.-.-]
* Hbl1158_08015: twin-arginine translocase TatA/TatE family subunit [K03116]
* Hbl1158_00370: twin-arginine translocase subunit TatC [K03118]
* Hbl1158_00010: S26 family signal peptidase [K13280; EC 3.4.21.89]
* Hbl1158_11690: signal peptidase I [K13280; EC 3.4.21.89]
